GMP biosynthesis in Plasmodium knowlesi strain H

Class: Purine metabolism. Proteins placed by automatic annotation (unreviewed entries).

Other members. Genes: PKNH_0812400 (A0A384KHM0)
